Phytohormone action > signalling peptides > NCRP (non-cysteine-rich-peptide) category > CEP-peptide activity > CEP-peptide receptor (CEPR)
Quercus lobata, MapMan bin assignment (PLAZA 5.0)

Identifier: 11.10.1.3.2
Parent bin: Phytohormone action > signalling peptides > NCRP (non-cysteine-rich-peptide) category > CEP-peptide activity

Genes assigned to this bin (2):
- QL02p023785
- XIP1 (Leucine-rich repeat transmembrane protein kinase family protein)
